Organism: Phaeobacter italicus. Proteins placed by automatic annotation (unreviewed entries).

Sub-pathway: UMP from uracil
Step 1 of 1: uracil phosphoribosyltransferase (EC 2.4.2.9). Genes: upp (NIT7321_01861, A0A0H5DJZ7)
  UMP + diphosphate = 5-phospho-alpha-D-ribose 1-diphosphate + uracil [RHEA:13017]

Pathway: UMP biosynthesis via salvage pathway (pyrimidine metabolism) in Phaeobacter italicus.
